Molybdopterin biosynthesis in Sphaceloma murrayae

Class: Cofactor biosynthesis. Proteins placed by automatic annotation (unreviewed entries).

Member: molybdopterin synthase (EC 2.8.1.12). Genes: cnxH (CAC42_7510, A0A2K1QX78)
  2 [molybdopterin-synthase sulfur-carrier protein]-C-terminal-Gly-aminoethanethioate + cyclic pyranopterin phosphate + H2O = molybdopterin + 2 [molybdopterin-synthase sulfur-carrier protein]-C-terminal Gly-Gly + 2 H(+) [RHEA:26333]
Member: molybdopterin molybdotransferase (EC 2.10.1.1); molybdopterin adenylyltransferase (EC 2.7.7.75). Genes: CAC42_5333 (A0A2K1QUQ4)
  adenylyl-molybdopterin + molybdate = Mo-molybdopterin + AMP + H(+) [RHEA:35047]
  molybdopterin + ATP + H(+) = adenylyl-molybdopterin + diphosphate [RHEA:31331]
Member: molybdopterin-synthase adenylyltransferase (EC 2.7.7.80); molybdopterin synthase sulfurtransferase (EC 2.8.1.11). Genes: uba4 (CAC42_8029, A0A2K1QQX2)
  [molybdopterin-synthase sulfur-carrier protein]-C-terminal Gly-Gly + ATP + H(+) = [molybdopterin-synthase sulfur-carrier protein]-C-terminal Gly-Gly-AMP + diphosphate [RHEA:43616]
  [molybdopterin-synthase sulfur-carrier protein]-C-terminal Gly-Gly-AMP + S-sulfanyl-L-cysteinyl-[cysteine desulfurase] + AH2 = [molybdopterin-synthase sulfur-carrier protein]-C-terminal-Gly-aminoethanethioate + L-cysteinyl-[cysteine desulfurase] + A + AMP + 2 H(+) [RHEA:48612]
Member: cyclic pyranopterin monophosphate synthase (EC 4.6.1.17); GTP 3',8-cyclase (EC 4.1.99.22). Genes: CAC42_7003 (A0A2K1QQV1)
  (8S)-3',8-cyclo-7,8-dihydroguanosine 5'-triphosphate = cyclic pyranopterin phosphate + diphosphate [RHEA:49580]
  GTP + AH2 + S-adenosyl-L-methionine = (8S)-3',8-cyclo-7,8-dihydroguanosine 5'-triphosphate + 5'-deoxyadenosine + L-methionine + A + H(+) [RHEA:49576]
